Organism: Thermomonospora umbrina. Proteins placed by automatic annotation (unreviewed entries).

Sub-pathway: (S)-malate from fumarate
Step 1 of 1: fumarate hydratase (EC 4.2.1.2). Genes: fumC (DFJ69_1498, A0A3D9SSX6)
  (S)-malate = fumarate + H2O [RHEA:12460]

Sub-pathway: isocitrate from oxaloacetate
Step 1 of 2: citrate synthase (unknown stereospecificity) (EC 2.3.3.16); citrate (Si)-synthase (EC 2.3.3.1). Genes: DFJ69_0281 (A0A3D9SG83)
  oxaloacetate + acetyl-CoA + H2O = citrate + CoA + H(+) [RHEA:16845]
Step 2 of 2: aconitate hydratase (EC 4.2.1.3). Genes: DFJ69_0668 (A0A3D9SQS8)
  citrate = D-threo-isocitrate [RHEA:10336]

Sub-pathway: succinyl-CoA from 2-oxoglutarate (dehydrogenase route)
Step 1 of 1: dihydrolipoyllysine-residue succinyltransferase (EC 2.3.1.61); oxoglutarate dehydrogenase (succinyl-transferring) (EC 1.2.4.2). Genes: DFJ69_4348 (A0A3D9SWF7)
  N(6)-[(R)-dihydrolipoyl]-L-lysyl-[protein] + succinyl-CoA = N(6)-[(R)-S(8)-succinyldihydrolipoyl]-L-lysyl-[protein] + CoA [RHEA:15213]
  N(6)-[(R)-lipoyl]-L-lysyl-[protein] + 2-oxoglutarate + H(+) = N(6)-[(R)-S(8)-succinyldihydrolipoyl]-L-lysyl-[protein] + CO2 [RHEA:12188]

Sub-pathway: succinate from succinyl-CoA (ligase route)
Step 1 of 1: succinate--CoA ligase (ADP-forming) (EC 6.2.1.5); succinate--CoA ligase (GDP-forming) (EC 6.2.1.4). Genes: sucC (DFJ69_3723, A0A3D9SQL5), sucD (DFJ69_3724, A0A3D9SUR8)
  succinate + ATP + CoA = succinyl-CoA + ADP + phosphate [RHEA:17661]
  GTP + succinate + CoA = succinyl-CoA + GDP + phosphate [RHEA:22120]

Not placed at a step:
Other members. Genes: DFJ69_1792 (A0A3D9SKA8)

Pathway: tricarboxylic acid cycle (carbohydrate metabolism) in Thermomonospora umbrina.
